EMBL GEMs Methylocapsa palsarum NE2: Exchange and demand reactions
Organism: Methylocapsa palsarum NE2
115 reactions.

Boundary reactions, extracellular space, both ways: D-Glucose; H2O; H+; 2-Phosphoglycolate; L-Leucine; Chloride; Dextrin; 4-Aminobutanoate; Acetoacetate; Acetaldehyde; Acetate; Choline; 4-Amino-4-deoxy-L-arabinose modified core oligosaccharide lipid A; Phosphate; Ammonium; 2-Oxoglutarate; L-Malate; D-Alanyl-D-alanine; L-Asparagine; D-Alanine; Glycine; L-Arginine; Fe3+; L-Aspartate; Arsenite; Arsenate; Potassium; L-Proline; Methanol; Butyrate (n-C4:0); Benzoate; Calcium; Choline sulfate; Citrate; Magnesium; Mn2+; Co2+; Zinc; Succinate; Formate; Oxalate; CO2; Cu2+; Cu+; Cyanate; O2; L-Glutamate; Decanoate (n-C10:0); D-Lactate; Ethanol; H2; Fe2+; Enterochelin; Fe-enterobactin; Formamide; D-Fructose; Fumarate; D-Galactose; Reduced glutathione; D-Gluconate; D-Glucuronate; Glycine betaine; Glycolate; Glycerol; Oxidized glutathione; Hydrogen peroxide; Hydrogen sulfide; 4-Hydroxyphenylacetate; Hypoxanthine; Taurine; L-Isoleucine; Lactose; L-Lactate; Maltoheptaose; Two linked disacharide pentapeptide murein units (uncrosslinked, middle of chain); Two disacharide linked murein units, pentapeptide crosslinked tetrapeptide (A2pm->D-ala) (middle of chain); Three disacharide linked murein units (pentapeptide crosslinked tetrapeptide (A2pm->D-ala) tetrapeptide corsslinked tetrapeptide (A2pm->D-ala)) (middle of chain); Two disacharide linked murein units, tetrapeptide corsslinked tetrapeptide (A2pm->D-ala) (middle of chain); Three disacharide linked murein units (tetrapeptide crosslinked tetrapeptide (A2pm->D-ala) & tetrapeptide corsslinked tetrapeptide (A2pm->D-ala)) (middle of chain); Two linked disacharide pentapeptide and tetrapeptide murein units (uncrosslinked, middle of chain); Two linked disacharide tetrapeptide murein units (uncrosslinked, middle of chain); Two linked disacharide tetrapeptide and tripeptide murein units (uncrosslinked, middle of chain); Two linked disacharide pentapeptide and tripeptide murein units (uncrosslinked, middle of chain); L-Methionine; Molybdate; NMN; Nitrite; N Ribosylnicotinamide C11H15N2O5; Nitrate; Oxaloacetate; Octanoate (n-C8:0); Orotate; Propionate (n-C3:0); L-Prolinylglycine; Putrescine; Pyridoxine; Pyruvate; Quinate; Sulfate; L-Valine; Spermidine; Shikimate; Sulfite; Sulfur; Sucrose; D-tartrate; Thymine; Toluene; Thiosulfate.

Boundary reactions, cytosol, leaves the system: 4-Hydroxy-benzyl alcohol; 5'-deoxyribose; Bis-molybdopterin guanine dinucleotide; Heme O; Lipoate (protein bound); Siroheme.